L-lysine biosynthesis via DAP pathway in Candidatus Arsenophonus lipoptenae

Class: Amino-acid biosynthesis. Proteins placed by automatic annotation (unreviewed entries).

Sub-pathway: (S)-tetrahydrodipicolinate from L-aspartate
Step 1 of 4: aspartate kinase (EC 2.7.2.4). Genes: metL (AUT07_00327, A0A0X9VUW2)
  L-aspartate + ATP = 4-phospho-L-aspartate + ADP [RHEA:23776]
Step 2 of 4: aspartate-semialdehyde dehydrogenase (EC 1.2.1.11). Genes: asd (AUT07_00353, A0A0X8CXZ2)
  L-aspartate 4-semialdehyde + phosphate + NADP(+) = 4-phospho-L-aspartate + NADPH + H(+) [RHEA:24284]
Step 3 of 4: 4-hydroxy-tetrahydrodipicolinate synthase (EC 4.3.3.7). Genes: dapA (AUT07_00577, A0A109Q9T6)
  L-aspartate 4-semialdehyde + pyruvate = (2S,4S)-4-hydroxy-2,3,4,5-tetrahydrodipicolinate + H2O + H(+) [RHEA:34171]
Step 4 of 4: 4-hydroxy-tetrahydrodipicolinate reductase (EC 1.17.1.8). Genes: dapB (AUT07_00262, A0A109QE26)
  (S)-2,3,4,5-tetrahydrodipicolinate + NAD(+) + H2O = (2S,4S)-4-hydroxy-2,3,4,5-tetrahydrodipicolinate + NADH + H(+) [RHEA:35323]
  (S)-2,3,4,5-tetrahydrodipicolinate + NADP(+) + H2O = (2S,4S)-4-hydroxy-2,3,4,5-tetrahydrodipicolinate + NADPH + H(+) [RHEA:35331]

Sub-pathway: LL-2,6-diaminopimelate from (S)-tetrahydrodipicolinate (succinylase route)
Step 1 of 3: 2,3,4,5-tetrahydropyridine-2,6-dicarboxylate N-succinyltransferase (EC 2.3.1.117). Genes: dapD (AUT07_00310, A0A0X9VS55)
  (S)-2,3,4,5-tetrahydrodipicolinate + succinyl-CoA + H2O = (S)-2-succinylamino-6-oxoheptanedioate + CoA [RHEA:17325]
Step 3 of 3: succinyl-diaminopimelate desuccinylase (EC 3.5.1.18). Genes: dapE (AUT07_00575, A0A109Q7K7)
  N-succinyl-(2S,6S)-2,6-diaminopimelate + H2O = (2S,6S)-2,6-diaminopimelate + succinate [RHEA:22608]

Sub-pathway: DL-2,6-diaminopimelate from LL-2,6-diaminopimelate
Step 1 of 1: diaminopimelate epimerase (EC 5.1.1.7). Genes: dapF (AUT07_00594, A0A0X9VTM9)
  (2S,6S)-2,6-diaminopimelate = meso-2,6-diaminopimelate [RHEA:15393]
